# Vesicle trafficking > post-Golgi trafficking > vesicle tethering > RAB5-RAB7-dependent pathway > RAB5 plant-specific effector (PUF2)

Organism: Dioscorea dumetorum
Source: MapMan bin assignment (PLAZA 5.0)

Genes assigned to this bin (1):
- DDU469G0173

Identifier: 22.3.4.5.4
Parent bin: Vesicle trafficking > post-Golgi trafficking > vesicle tethering > RAB5-RAB7-dependent pathway
